Organism: Acrocarpospora macrocephala. Proteins placed by automatic annotation (unreviewed entries).

Other members. Genes: prcB (Amac_032800, A0A5M3WLC8), pup (Amac_032820, A0A5M3WM28), pafA (Amac_032770, A0A5M3WQW8)

Pathway: proteasomal Pup-dependent pathway (protein degradation) in Acrocarpospora macrocephala.
